Target: Hsd3b7
Organism: Mus musculus (translated from human by orthology)
Evidence: text mining, prediction, high-throughput screens or automatic expansion of pathway diagrams; not curated as such by hand
Identifier: Q9EQC1
Protein name: 3 beta-hydroxysteroid dehydrogenase type 7

Text-mined or predicted regulation:
- Transcription factors without a cited paper, each regulates transcription of Hsd3b7: Ctcf [ENCODE-proximal, HOCOMOCO, JASPAR, PAZAR, DoRothEA confidence C]; Esr1, Tfap2c [PAZAR, DoRothEA confidence D]; Rad21 [ENCODE-proximal]; Tead2 [ReMap, DoRothEA confidence D]